# Glycerophospholipid metabolism - Allobosea vestrisii
KEGG pathway bves00564
Organism: Allobosea vestrisii (Prokaryotes > Bacteria > Alphaproteobacteria > Allobosea)
Derived from the reference map by orthology, which does not show that the pathway is active here.
Class: Metabolism > Lipid metabolism

[Phosphatidylcholine (PC) biosynthesis, PE => PC (module M00091, complete in this genome)]
1. Phosphatidylethanolamine => Phosphatidyl-N-methylethanolamine. S-Adenosyl-L-methionine + Phosphatidylethanolamine <=> S-Adenosyl-L-homocysteine + Phosphatidyl-N-methylethanolamine (R02056, EC 2.1.1.17). Catalysed by phosphatidylethanolamine/phosphatidyl-N-methylethanolamine N-methyltransferase: QO058_11010, QO058_17145.
2. Phosphatidyl-N-methylethanolamine => Phosphatidyl-N-dimethylethanolamine. S-Adenosyl-L-methionine + Phosphatidyl-N-methylethanolamine <=> S-Adenosyl-L-homocysteine + Phosphatidyl-N-dimethylethanolamine (R03424, EC 2.1.1.71). Catalysed by phosphatidylethanolamine/phosphatidyl-N-methylethanolamine N-methyltransferase: QO058_11010, QO058_17145.
3. Phosphatidyl-N-dimethylethanolamine => Phosphatidylcholine. S-Adenosyl-L-methionine + Phosphatidyl-N-dimethylethanolamine <=> S-Adenosyl-L-homocysteine + Phosphatidylcholine (R01320, EC 2.1.1.71). Catalysed by phosphatidylethanolamine/phosphatidyl-N-methylethanolamine N-methyltransferase: QO058_11010, QO058_17145.

[Phosphatidylethanolamine (PE) biosynthesis, PA => PS => PE (module M00093, complete in this genome)]
1. Phosphatidate => CDP-diacylglycerol. CTP + Phosphatidate <=> Diphosphate + CDP-diacylglycerol (R01799, EC 2.7.7.41). Catalysed by phosphatidate cytidylyltransferase: QO058_01940, QO058_25965.
2. CDP-diacylglycerol => Phosphatidylserine. CDP-diacylglycerol + L-Serine <=> CMP + Phosphatidylserine (R01800, EC 2.7.8.8). Catalysed by CDP-diacylglycerol---serine O-phosphatidyltransferase: QO058_26345.
3. Phosphatidylserine => Phosphatidylethanolamine. Phosphatidylserine <=> Phosphatidylethanolamine + CO2 (R02055, EC 4.1.1.65). Catalysed by phosphatidylserine decarboxylase: QO058_26340.

[Further reactions]
  1,2-Diacyl-sn-glycerol => Diacylglycerylhomoserine. 1,2-Diacyl-sn-glycerol + S-Adenosyl-L-methionine <=> Diacylglycerylhomoserine + 5'-Methylthioadenosine (R09072). Catalysed by S-adenosylmethionine-diacylglycerol 3-amino-3-carboxypropyl transferase: QO058_05665.
  Diacylglycerylhomoserine => Diacylglyceryl-N,N,N-trimethylhomoserine. Diacylglycerylhomoserine + 3 S-Adenosyl-L-methionine <=> Diacylglyceryl-N,N,N-trimethylhomoserine + 3 S-Adenosyl-L-homocysteine (R09073). Catalysed by S-adenosylmethionine-diacylgycerolhomoserine-N-methlytransferase: QO058_05660.
  sn-Glycero-3-phosphocholine => sn-Glycerol 3-phosphate + Choline. sn-Glycero-3-phosphocholine + H2O <=> Choline + sn-Glycerol 3-phosphate (R01030, EC 3.1.4.46). Catalysed by glycerophosphoryl diester phosphodiesterase: QO058_15475, QO058_19810, QO058_24985, QO058_28600.
  sn-Glycerol 3-phosphate <=> Glycerone phosphate. sn-Glycerol 3-phosphate + NAD+ <=> Glycerone phosphate + NADH + H+ (R00842, EC 1.1.1.94). Catalysed by glycerol-3-phosphate dehydrogenase (NAD(P)+): QO058_08595.
  1-Acyl-sn-glycerol 3-phosphate => Phosphatidate. Phosphatidate + CoA <=> 1-Acyl-sn-glycerol 3-phosphate + Acyl-CoA (R02241, EC 2.3.1.51). Catalysed by 1-acyl-sn-glycerol-3-phosphate acyltransferase: QO058_08645.
  sn-Glycerol 3-phosphate <=> Glycerone phosphate. sn-Glycerol 3-phosphate + NADP+ <=> Glycerone phosphate + NADPH + H+ (R00844, EC 1.1.1.94). Catalysed by glycerol-3-phosphate dehydrogenase (NAD(P)+): QO058_08595.
  sn-Glycerol 3-phosphate <=> Glycerone phosphate. sn-Glycerol 3-phosphate + FAD <=> Glycerone phosphate + FADH2 (R00848, EC 1.1.5.3). Catalysed by glycerol-3-phosphate dehydrogenase: QO058_12505, glpD (QO058_18190).
  sn-Glycerol 3-phosphate => 1-Acyl-sn-glycerol 3-phosphate. Acyl phosphate + sn-Glycerol 3-phosphate <=> 1-Acyl-sn-glycerol 3-phosphate + Orthophosphate (R12241, EC 2.3.1.275). Catalysed by acyl phosphate:glycerol-3-phosphate acyltransferase: plsY (QO058_00690).
  sn-Glycero-3-phosphoethanolamine => Ethanolamine + sn-Glycerol 3-phosphate. sn-Glycero-3-phosphoethanolamine + H2O <=> Ethanolamine + sn-Glycerol 3-phosphate (R01470, EC 3.1.4.46). Catalysed by glycerophosphoryl diester phosphodiesterase: QO058_15475, QO058_19810, QO058_24985, QO058_28600.
  2-Acyl-sn-glycero-3-phosphoethanolamine => Phosphatidylethanolamine. Acyl-[acyl-carrier protein] + 2-Acyl-sn-glycero-3-phosphoethanolamine <=> Acyl-carrier protein + Phosphatidylethanolamine (R04864, EC 2.3.1.40). Catalysed by acyl-[acyl-carrier-protein]-phospholipid O-acyltransferase / long-chain-fatty-acid--[acyl-carrier-protein] ligase: QO058_03980.
  CDP-diacylglycerol => Phosphatidylglycerophosphate. CDP-diacylglycerol + sn-Glycerol 3-phosphate <=> CMP + Phosphatidylglycerophosphate (R01801, EC 2.7.8.5). Catalysed by CDP-diacylglycerol---glycerol-3-phosphate 3-phosphatidyltransferase: pgsA (QO058_06705).
  CDP-diacylglycerol + Phosphatidylglycerol => Cardiolipin. Phosphatidylglycerol + CDP-diacylglycerol <=> Cardiolipin + CMP (R02030, EC 2.7.8.41). Catalysed by cardiolipin synthase (CMP-forming): QO058_28425.
  Phosphatidylglycerol => Cardiolipin. 2 Phosphatidylglycerol <=> Cardiolipin + Glycerol (R07390, EC 2.7.8.-). Catalysed by cardiolipin synthase A/B: QO058_14175, QO058_21510.
  CDP-diacylglycerol => Phosphatidylcholine. CDP-diacylglycerol + Choline <=> CMP + Phosphatidylcholine (R05794, EC 2.7.8.24). Catalysed by phosphatidylcholine synthase: QO058_03325.

[Other genes on the map]
  QO058_13110: alpha/beta hydrolase [K01048; EC 3.1.1.5]

[Modules complete in this genome]
  Phosphatidylcholine (PC) biosynthesis, PE => PC (M00091)
  Phosphatidylethanolamine (PE) biosynthesis, PA => PS => PE (M00093)
